L-homocysteine biosynthesis in Chryseobacterium oleae

Class: Amino-acid biosynthesis. Proteins placed by automatic annotation (unreviewed entries).

Sub-pathway: L-homocysteine from S-adenosyl-L-homocysteine
Step 1 of 1: adenosylhomocysteinase (EC 3.13.2.1). Genes: ahcY (SAMN05421594_0813, A0A1I4W1T9)
  S-adenosyl-L-homocysteine + H2O = L-homocysteine + adenosine [RHEA:21708]
